DTTP biosynthesis in Pseudobdellovibrio exovorus JSS

Class: Pyrimidine metabolism. Proteins placed by automatic annotation (unreviewed entries).

Member: thymidylate synthase (EC 2.1.1.45). Genes: thyA (A11Q_2035, M4VDY5)
  dUMP + (6R)-5,10-methylene-5,6,7,8-tetrahydrofolate = 7,8-dihydrofolate + dTMP [RHEA:12104]
